MapMan bin: Amino acid metabolism > biosynthesis > glutamate family > glutamate-derived amino acids > ornithine > N-acetylglutamate-5-phosphate reductase
Species: Avicennia marina
Database: MapMan bin assignment (PLAZA 5.0)
Identifier: 4.1.1.1.1.3
Parent bin: Amino acid metabolism > biosynthesis > glutamate family > glutamate-derived amino acids > ornithine

Genes assigned to this bin (1):
- MSTRG.5375
